One subsystem of AGORA2 Fusobacterium varium ATCC 27725, a genome-scale metabolic model of Fusobacterium varium ATCC 27725, version 2.01: 11 reactions and 10 genes.

reaction | equation | compartment | EC | gene rule | PMID
adenylsuccinate lyase | N6-(1,2-Dicarboxyethyl)-AMP <-> AMP + Fumarate | cytosol | 4.3.2.2 | 469618.3.peg.1140 | -
adenylosuccinate lyase | (S)-2-[5-Amino-1-(5-phospho-D-ribosyl)imidazole-4-carboxamido]succinate <-> 5-Amino-1-(5-Phospho-D-ribosyl)imidazole-4-carboxamide + Fumarate | cytosol | 4.3.2.2 | 469618.3.peg.1140 | -
Phosphoribosylaminoimidazolecarboxamide Formyltransferase | 10-Formyltetrahydrofolate + 5-Amino-1-(5-Phospho-D-ribosyl)imidazole-4-carboxamide <-> 5-Formamido-1-(5-phospho-D-ribosyl)imidazole-4-carboxamide + 5,6,7,8-Tetrahydrofolate | cytosol | 2.1.2.3 | 469618.3.2760_12.peg | -
IMP Cyclohydrolase | H2O + IMP <-> 5-Formamido-1-(5-phospho-D-ribosyl)imidazole-4-carboxamide | cytosol | 2.1.2.3, 3.5.4.10 | 469618.3.2760_12.peg | -
Glutamine Phosphoribosyldiphosphate Amidotransferase | L-glutamine + H2O + 5-Phospho-alpha-D-ribose 1-diphosphate -> L-glutamate + Diphosphate + 5-Phospho-beta-D-ribosylamine | cytosol | 2.4.2.14 | 469618.3.2763.peg | -
phosphoribosylglycinamide synthetase | ATP + Glycine + 5-Phospho-beta-D-ribosylamine -> ADP + N1-(5-Phospho-D-ribosyl)glycinamide + H+ + phosphate | cytosol | 6.3.4.13 | 469618.3.2759.peg | -
phosphoribosylglycinamide formyltransferase, irreversible | 10-Formyltetrahydrofolate + N1-(5-Phospho-D-ribosyl)glycinamide -> N2-Formyl-N1-(5-phospho-D-ribosyl)glycinamide + H+ + 5,6,7,8-Tetrahydrofolate | cytosol | 2.1.2.2 | 469618.3.2761_3.peg | -
Phosphoribosylformylglycinamidine Synthase | ATP + N2-Formyl-N1-(5-phospho-D-ribosyl)glycinamide + L-glutamine + H2O -> ADP + 2-(Formamido)-N1-(5-phospho-D-ribosyl)acetamidine + L-glutamate + H+ + phosphate | cytosol | 6.3.5.3 | 469618.3.2766_5_6.peg or 469618.3.2766_5_6.peg | -
phosphoribosylaminoimidazole synthase | ATP + 2-(Formamido)-N1-(5-phospho-D-ribosyl)acetamidine -> ADP + 5-amino-1-(5-phospho-D-ribosyl)imidazole + 2 H+ + phosphate | cytosol | 6.3.3.1 | 469618.3.2762_8.peg | -
Phosphoribosylaminoimidazole carboxylase | 5-amino-1-(5-phospho-D-ribosyl)imidazole + ATP + Bicarbonate -> 5-amino-1-(5-phospho-D-ribosyl)imidazole-4-carboxylate + ADP + H+ + phosphate | cytosol | 4.1.1.21 | 469618.3.2765_22.peg | -
phosphoribosylaminoimidazolesuccinocarboxamide synthase | 5-amino-1-(5-phospho-D-ribosyl)imidazole-4-carboxylate + L-aspartate + ATP -> (S)-2-[5-Amino-1-(5-phospho-D-ribosyl)imidazole-4-carboxamido]succinate + ADP + H+ + phosphate | cytosol | 6.3.2.6 | 469618.3.2764_10.peg or 469618.3.956_10.peg | -

Subsystem: Purine synthesis